KN541992.1_FG001 targets
Oryza longistaminata, PlantRegMap

Method: promoter motif matches that lie in conserved elements or pass the FunTFBS conservation filter

Targets with a functional binding site (FunTFBS) (43):
KN539491.1_FG005, KN539227.1_FG011, KN539106.1_FG017, KN538687.1_FG012, KN539877.1_FG001, KN541667.1_FG003, KN538709.1_FG101, KN538682.1_FG028, KN541534.1_FG002, KN538976.1_FG010, KN538805.1_FG014, KN540579.1_FG007, KN539994.1_FG002, KN539726.1_FG005, KN538996.1_FG005, KN539899.1_FG001, KN538947.1_FG011, KN538762.1_FG050, KN540038.1_FG003, KN539169.1_FG009, KN539189.1_FG005, KN538690.1_FG001, KN540057.1_FG001, KN538745.1_FG025, KN538683.1_FG163,
KN539312.1_FG004, KN539232.1_FG001, KN539452.1_FG010, KN539708.1_FG003, KN541665.1_FG002, KN538864.1_FG044, KN538733.1_FG009, KN539642.1_FG002, KN538691.1_FG001, KN539432.1_FG013, KN538855.1_FG038, KN539293.1_FG008, KN539294.1_FG011, KN538769.1_FG037, KN538776.1_FG015, KN539177.1_FG009, KN539049.1_FG004, KN539231.1_FG001

Targets with a motif in a conserved element (99):
KN539411.1_FG001 KN539215.1_FG002 KN539225.1_FG007 KN539230.1_FG007 KN538689.1_FG077 KN540903.1_FG002 KN539619.1_FG005 KN538688.1_FG055 KN540124.1_FG001 KN540139.1_FG001 KN540747.1_FG002 KN541011.1_FG002 KN538743.1_FG012 KN539619.1_FG006 KN539442.1_FG009 KN538690.1_FG041 KN538865.1_FG002 KN539352.1_FG009 KN538799.1_FG005 KN538978.1_FG002 KN540813.1_FG006 KN539224.1_FG010 KN540822.1_FG003 KN540939.1_FG001 KN541662.1_FG002
KN539613.1_FG009 KN538780.1_FG045 KN538747.1_FG011 KN539185.1_FG009 KN538766.1_FG046 KN538702.1_FG125 KN538975.1_FG004 KN539907.1_FG003 KN538862.1_FG001 KN538713.1_FG097 KN539647.1_FG005 KN539551.1_FG006 KN540092.1_FG004 KN539528.1_FG004 KN538707.1_FG052 KN539112.1_FG007 KN539286.1_FG010 KN538690.1_FG082 KN539957.1_FG005 KN539268.1_FG004 KN538984.1_FG002 KN539100.1_FG014 KN539420.1_FG004 KN539480.1_FG008 KN538911.1_FG005
KN538785.1_FG008 KN538733.1_FG062 KN540680.1_FG003 KN539337.1_FG013 KN539441.1_FG003 KN539625.1_FG004 KN539503.1_FG002 KN539915.1_FG009 KN539156.1_FG001 KN538979.1_FG004 KN538781.1_FG019 KN538733.1_FG058 KN540813.1_FG004 KN538742.1_FG004 KN538703.1_FG001 KN539565.1_FG008 KN538781.1_FG002 KN539159.1_FG008 KN539605.1_FG004 KN539767.1_FG003 KN538869.1_FG029 KN539749.1_FG001 KN539331.1_FG009 KN538693.1_FG051 KN539902.1_FG004
KN542748.1_FG001 KN538822.1_FG009 KN539383.1_FG008 KN539011.1_FG014 KN540554.1_FG003 KN539133.1_FG007 KN539157.1_FG016 KN538999.1_FG011 KN539929.1_FG004 KN540691.1_FG002 KN538690.1_FG125 KN538955.1_FG005 KN540274.1_FG004 KN539826.1_FG005 KN539327.1_FG004 KN539394.1_FG007 KN538691.1_FG044 KN538997.1_FG011 KN539349.1_FG006 KN538781.1_FG010 KN539877.1_FG003 KN539892.1_FG002 KN538991.1_FG010 KN539702.1_FG006
